One subsystem of ecModel_batch (Yeast-Species-GEMs, ec_Tetrapisispora_blattae_GEM), a genome-scale metabolic model of Henningerozyma blattae: 15 reactions and 6 genes.

1. 2-aceto-2-hydroxybutanoate synthase (arm)
   2-oxobutanoate + H+ + pyruvate -> pmet_r_0016  (mitochondrion)
   Genes: (ILV6 [I2H3M6_TETBL] and ILV2 [I2H8U8_TETBL]) or ILV2 [I2H8U8_TETBL]

2. 2-aceto-2-hydroxybutanoate synthase (No1)
   pmet_r_0016 [mitochondrion] + 1.7253e-05 prot_I2H3M6 [cytoplasm] + 1.7253e-05 prot_I2H8U8 [cytoplasm] -> (S)-2-acetyl-2-hydroxybutanoate [mitochondrion] + carbon dioxide [mitochondrion]
   Genes: ILV6 [I2H3M6_TETBL] and ILV2 [I2H8U8_TETBL]

3. 2-aceto-2-hydroxybutanoate synthase (No2)
   pmet_r_0016 [mitochondrion] + 1.7253e-05 prot_I2H8U8 [cytoplasm] -> (S)-2-acetyl-2-hydroxybutanoate [mitochondrion] + carbon dioxide [mitochondrion]
   Genes: ILV2 [I2H8U8_TETBL]

4. acetolactate synthase (arm)
   H+ + 2 pyruvate -> pmet_r_0097  (mitochondrion)
   Genes: (ILV6 [I2H3M6_TETBL] and ILV2 [I2H8U8_TETBL]) or ILV2 [I2H8U8_TETBL]

5. acetolactate synthase (No1)
   3.4507e-05 prot_I2H3M6 [cytoplasm] + 3.4507e-05 prot_I2H8U8 [cytoplasm] + pmet_r_0097 [mitochondrion] -> 2-acetyllactic acid [mitochondrion] + carbon dioxide [mitochondrion]
   Genes: ILV6 [I2H3M6_TETBL] and ILV2 [I2H8U8_TETBL]

6. acetolactate synthase (No2)
   3.4507e-05 prot_I2H8U8 [cytoplasm] + pmet_r_0097 [mitochondrion] -> 2-acetyllactic acid [mitochondrion] + carbon dioxide [mitochondrion]
   Genes: ILV2 [I2H8U8_TETBL]

7. succinate-semialdehyde dehydrogenase (NADP) (No1)
   H2O + NADP(+) + succinic semialdehyde + 1.5783e-06 prot_I2H5F0 -> 2 H+ + NADPH + succinate  (cytoplasm)
   Genes: UGA2 [I2H5F0_TETBL]

8. (R,R)-butanediol dehydrogenase, EC 1.1.1.4
   (R,R)-2,3-butanediol + NAD -> (R)-acetoin + H+ + NADH  (cytoplasm)
   Genes: BDH1 [YAL060W]

9. (R,R)-butanediol dehydrogenase (reversible), EC 1.1.1.4
   (R)-acetoin + H+ + NADH -> (R,R)-2,3-butanediol + NAD  (cytoplasm)
   Genes: BDH1 [YAL060W]

10. acetyl-CoA C-acetyltransferase, EC 2.3.1.9
   2 acetyl-CoA -> acetoacetyl-CoA + coenzyme A  (cytoplasm)
   Genes: ERG10 [I2GV12_TETBL]

11. acetyl-CoA C-acetyltransferase (reversible), EC 2.3.1.9
   acetoacetyl-CoA + coenzyme A -> 2 acetyl-CoA  (cytoplasm)
   Genes: ERG10 [I2GV12_TETBL]

12. hydroxymethylglutaryl CoA synthase (No1)
   acetoacetyl-CoA + acetyl-CoA + H2O + 8.33334e-06 prot_I2H7E2 -> 3-hydroxy-3-methylglutaryl-CoA + coenzyme A + H+  (cytoplasm)
   Genes: ERG13 [I2H7E2_TETBL]

13. acetyl-CoA C-acetyltransferase, EC 2.3.1.9
   2 acetyl-CoA -> acetoacetyl-CoA + coenzyme A  (mitochondrion)
   Genes: ERG10 [I2GV12_TETBL]

14. acetyl-CoA C-acetyltransferase (reversible), EC 2.3.1.9
   acetoacetyl-CoA + coenzyme A -> 2 acetyl-CoA  (mitochondrion)
   Genes: ERG10 [I2GV12_TETBL]

15. hydroxymethylglutaryl CoA synthase (No1)
   acetoacetyl-CoA [mitochondrion] + acetyl-CoA [mitochondrion] + H2O [mitochondrion] + 8.33334e-06 prot_I2H7E2 [cytoplasm] -> 3-hydroxy-3-methylglutaryl-CoA [mitochondrion] + coenzyme A [mitochondrion] + H+ [mitochondrion]
   Genes: ERG13 [I2H7E2_TETBL]

Genes: BDH1, ERG10, ILV6, ILV2, ERG13, UGA2

Subsystem: Butanoate metabolism